Organism: Hyalella azteca. Proteins placed by automatic annotation (unreviewed entries).

Member: deoxyhypusine monooxygenase (EC 1.14.99.29). Genes: LOC108676752 (A0A6A0H1F2)
  [eIF5A protein]-deoxyhypusine + AH2 + O2 = [eIF5A protein]-hypusine + A + H2O [RHEA:14101]

Pathway: eIF5A hypusination (protein modification) in Hyalella azteca.
